Protoporphyrin-IX biosynthesis in Moraxella cuniculi DSM 21768

Class: Porphyrin-containing compound metabolism. Proteins placed by automatic annotation (unreviewed entries).

Sub-pathway: 5-aminolevulinate from L-glutamyl-tRNA(Glu)
Step 1 of 2: glutamyl-tRNA reductase (EC 1.2.1.70). Genes: hemA (SAMN02745664_10425, A0A1N7EBS5)
  (S)-4-amino-5-oxopentanoate + tRNA(Glu) + NADP(+) = L-glutamyl-tRNA(Glu) + NADPH + H(+) [RHEA:12344]
Step 2 of 2: glutamate-1-semialdehyde 2,1-aminomutase (EC 5.4.3.8). Genes: hemL (SAMN02745664_10399, A0A1N7E5C2)
  (S)-4-amino-5-oxopentanoate = 5-aminolevulinate [RHEA:14265]

Sub-pathway: coproporphyrinogen-III from 5-aminolevulinate
Step 1 of 4: porphobilinogen synthase (EC 4.2.1.24). Genes: SAMN02745664_11925 (A0A1N7FY60)
  2 5-aminolevulinate = porphobilinogen + 2 H2O + H(+) [RHEA:24064]
Step 2 of 4: hydroxymethylbilane synthase (EC 2.5.1.61). Genes: hemC (SAMN02745664_102181, A0A1N7DWJ2)
  4 porphobilinogen + H2O = hydroxymethylbilane + 4 NH4(+) [RHEA:13185]
Step 4 of 4: uroporphyrinogen decarboxylase (EC 4.1.1.37). Genes: hemE (SAMN02745664_10567, A0A1N7EJ31)
  uroporphyrinogen III + 4 H(+) = coproporphyrinogen III + 4 CO2 [RHEA:19865]

Sub-pathway: protoporphyrinogen-IX from coproporphyrinogen-III (AdoMet route)
Step 1 of 1: coproporphyrinogen dehydrogenase (EC 1.3.98.3). Genes: SAMN02745664_10499 (A0A1N7EDV4)
  coproporphyrinogen III + 2 S-adenosyl-L-methionine = protoporphyrinogen IX + 2 5'-deoxyadenosine + 2 L-methionine + 2 CO2 [RHEA:15425]

Sub-pathway: protoporphyrin-IX from protoporphyrinogen-IX
Step 1 of 1. Genes: SAMN02745664_10136 (A0A1N7D6W7)
  protoporphyrinogen IX + 3 A = protoporphyrin IX + 3 AH2 [RHEA:62000]
